Organism: Fusarium austroafricanum. Proteins placed by automatic annotation (unreviewed entries).

Member: tRNA (guanine(46)-N(7))-methyltransferase (EC 2.1.1.33). Genes: TRM8 (F53441_8945, A0A8H4KCL9)
  guanosine(46) in tRNA + S-adenosyl-L-methionine = N(7)-methylguanosine(46) in tRNA + S-adenosyl-L-homocysteine [RHEA:42708]
Other members. Genes: F53441_1595 (A0A8H4KS00)

Pathway: N(7)-methylguanine-tRNA biosynthesis (trna modification) in Fusarium austroafricanum.
